Protein homeostasis > autophagy > phagophore expansion > membrane shuttling > ATG9-transport factor (ATG27)
Marchantia polymorpha, MapMan bin assignment (PLAZA 5.0)

Identifier: 19.3.3.5.2
Parent bin: Protein homeostasis > autophagy > phagophore expansion > membrane shuttling

Genes assigned to this bin (1):
- Mapoly0095s0003
